MapMan bin: Cellular respiration > pyruvate oxidation > mitochondrial pyruvate dehydrogenase complex > component E1 heterodimer
Species: Cardamine hirsuta
Database: MapMan bin assignment (PLAZA 5.0)
Identifier: 2.2.1.1
Parent bin: Cellular respiration > pyruvate oxidation > mitochondrial pyruvate dehydrogenase complex
Child terms with annotated genes: Cellular respiration > pyruvate oxidation > mitochondrial pyruvate dehydrogenase complex > component E1 heterodimer > subunit alpha (2); Cellular respiration > pyruvate oxidation > mitochondrial pyruvate dehydrogenase complex > component E1 heterodimer > subunit beta (1)

Cellular respiration > pyruvate oxidation > mitochondrial pyruvate dehydrogenase complex > component E1 heterodimer > subunit alpha (2):
- CARHR024560
- CARHR053170

Cellular respiration > pyruvate oxidation > mitochondrial pyruvate dehydrogenase complex > component E1 heterodimer > subunit beta (1):
CARHR257400
